CDP-diacylglycerol biosynthesis in Anabarilius grahami

Class: Phospholipid metabolism. Proteins placed by automatic annotation (unreviewed entries).

Sub-pathway: CDP-diacylglycerol from sn-glycerol 3-phosphate
Step 1 of 3: glycerol-3-phosphate 1-O-acyltransferase (EC 2.3.1.15). Genes: DPX16_22086 (A0A3N0XQ08)
  sn-glycerol 3-phosphate + an acyl-CoA = a 1-acyl-sn-glycero-3-phosphate + CoA [RHEA:15325]
  sn-glycerol 3-phosphate + hexadecanoyl-CoA = 1-hexadecanoyl-sn-glycero-3-phosphate + CoA [RHEA:35723]
  sn-glycerol 3-phosphate + (9Z)-octadecenoyl-CoA = 1-(9Z-octadecenoyl)-sn-glycero-3-phosphate + CoA [RHEA:37199]
  dodecanoyl-CoA + sn-glycerol 3-phosphate = 1-dodecanoyl-sn-glycerol 3-phosphate + CoA [RHEA:35727]
  (9Z,12Z)-octadecadienoyl-CoA + sn-glycerol 3-phosphate = 1-(9Z,12Z)-octadecadienoyl-sn-glycero-3-phosphate + CoA [RHEA:37203]
  sn-glycerol 3-phosphate + octadecanoyl-CoA = 1-octadecanoyl-sn-glycero-3-phosphate + CoA [RHEA:37195]
  1-acyl-sn-glycero-3-phospho-(1'-sn-glycerol) + an acyl-CoA = a 1,2-diacyl-sn-glycero-3-phospho-(1'-sn-glycerol) + CoA [RHEA:33203]
Step 3 of 3: phosphatidate cytidylyltransferase (EC 2.7.7.41). Genes: DPX16_22997 (A0A3N0XHC2)
  a 1,2-diacyl-sn-glycero-3-phosphate + CTP + H(+) = a CDP-1,2-diacyl-sn-glycerol + diphosphate [RHEA:16229]
  1-octadecanoyl-2-(9Z-octadecenoyl)-sn-glycero-3-phosphate + CTP + H(+) = 1-octadecanoyl-2-(9Z-octadecenoyl)-sn-glycero-3-cytidine-5'-diphosphate + diphosphate [RHEA:45664]
  1,2-di-(5Z,8Z,11Z,14Z)-eicosatetraenoyl-sn-glycero-3-phosphate + CTP + H(+) = 1,2-di-(5Z,8Z,11Z,14Z-eicosatetraenoyl)-sn-glycero-3-cytidine-5'-diphosphate + diphosphate [RHEA:45656]
  1-octadecanoyl-2-(5Z,8Z,11Z,14Z-eicosatetraenoyl)-sn-glycero-3-phosphate + CTP + H(+) = 1-octadecanoyl-2-(5Z,8Z,11Z,14Z-eicosatetraenoyl)-sn-glycero-3-cytidine-5'-diphosphate + diphosphate [RHEA:45648]
  1-octadecanoyl-2-(9Z,12Z-octadecadienoyl)-sn-glycero-3-phosphate + CTP + H(+) = 1-octadecanoyl-2-(9Z,12Z-octadecadienoyl)-sn-glycero-3-cytidine-5'-diphosphate + diphosphate [RHEA:45660]
  1-hexadecanoyl-2-(5Z,8Z,11Z,14Z-eicosatetraenoyl)-sn-glycero-3-phosphate + CTP + H(+) = 1-hexadecanoyl-2-(5Z,8Z,11Z,14Z-eicosatetraenoyl)-sn-glycero-3-cytidine-5'-diphosphate + diphosphate [RHEA:45652]
  1,2-di-(9Z-octadecenoyl)-sn-glycero-3-phosphate + CTP + H(+) = 1,2-di-(9Z-octadecenoyl)-sn-glycero-3-cytidine-5'-diphosphate + diphosphate [RHEA:45676]
  1-octadecanoyl-2-(4Z,7Z,10Z,13Z,16Z,19Z-docosahexaenoyl)-sn-glycero-3-phosphate + CTP + H(+) = 1-octadecanoyl-2-(4Z,7Z,10Z,13Z,16Z,19Z-docosahexaenoyl)-sn-glycero-3-cytidine-5'-diphosphate + diphosphate [RHEA:45668]
  1,2-di-(9Z,12Z-octadecadienoyl)-sn-glycero-3-phosphate + CTP + H(+) = 1,2-di-(9Z,12Z-octadecadienoyl)-sn-glycero-3-cytidine-5'-diphosphate + diphosphate [RHEA:45672]
Step 3 of 3: phosphatidate cytidylyltransferase (EC 2.7.7.41). Genes: DPX16_21244 (A0A3N0YFE3)
  a 1,2-diacyl-sn-glycero-3-phosphate + CTP + H(+) = a CDP-1,2-diacyl-sn-glycerol + diphosphate [RHEA:16229]
  1-octadecanoyl-2-(9Z-octadecenoyl)-sn-glycero-3-phosphate + CTP + H(+) = 1-octadecanoyl-2-(9Z-octadecenoyl)-sn-glycero-3-cytidine-5'-diphosphate + diphosphate [RHEA:45664]
  1,2-di-(9Z,12Z-octadecadienoyl)-sn-glycero-3-phosphate + CTP + H(+) = 1,2-di-(9Z,12Z-octadecadienoyl)-sn-glycero-3-cytidine-5'-diphosphate + diphosphate [RHEA:45672]
  1-octadecanoyl-2-(9Z,12Z-octadecadienoyl)-sn-glycero-3-phosphate + CTP + H(+) = 1-octadecanoyl-2-(9Z,12Z-octadecadienoyl)-sn-glycero-3-cytidine-5'-diphosphate + diphosphate [RHEA:45660]
  1-octadecanoyl-2-(4Z,7Z,10Z,13Z,16Z,19Z-docosahexaenoyl)-sn-glycero-3-phosphate + CTP + H(+) = 1-octadecanoyl-2-(4Z,7Z,10Z,13Z,16Z,19Z-docosahexaenoyl)-sn-glycero-3-cytidine-5'-diphosphate + diphosphate [RHEA:45668]
  1-hexadecanoyl-2-(5Z,8Z,11Z,14Z-eicosatetraenoyl)-sn-glycero-3-phosphate + CTP + H(+) = 1-hexadecanoyl-2-(5Z,8Z,11Z,14Z-eicosatetraenoyl)-sn-glycero-3-cytidine-5'-diphosphate + diphosphate [RHEA:45652]
  1-octadecanoyl-2-(5Z,8Z,11Z,14Z-eicosatetraenoyl)-sn-glycero-3-phosphate + CTP + H(+) = 1-octadecanoyl-2-(5Z,8Z,11Z,14Z-eicosatetraenoyl)-sn-glycero-3-cytidine-5'-diphosphate + diphosphate [RHEA:45648]
  1,2-di-(9Z-octadecenoyl)-sn-glycero-3-phosphate + CTP + H(+) = 1,2-di-(9Z-octadecenoyl)-sn-glycero-3-cytidine-5'-diphosphate + diphosphate [RHEA:45676]
  1,2-di-(5Z,8Z,11Z,14Z)-eicosatetraenoyl-sn-glycero-3-phosphate + CTP + H(+) = 1,2-di-(5Z,8Z,11Z,14Z-eicosatetraenoyl)-sn-glycero-3-cytidine-5'-diphosphate + diphosphate [RHEA:45656]

Not placed at a step:
Other members. Genes: DPX16_6530 (A0A3N0XZ54)
